Histidine biosynthesis in Staphylococcus aureus sub aureus N315

Genome GCF_000009645.1 (Bacilli); 7 of 11 orthologous groups present.

- PrsA, Phosphoribosylpyrophosphate synthetase (COG0462; EC 2.7.6.1): SA_RS02640 (WP_000933774.1, 321 aa)
  D-ribose 5-phosphate + ATP = 5-phospho-alpha-D-ribose 1-diphosphate + AMP + H(+)
- HisG, ATP phosphoribosyltransferase (COG0040; EC 2.4.2.17): SA_RS14145 (WP_000944149.1, 204 aa)
  1-(5-phospho-beta-D-ribosyl)-ATP + diphosphate = 5-phospho-alpha-D-ribose 1-diphosphate + ATP
- HisA, Phosphoribosylformimino-5-aminoimidazole carboxamide ribonucleotide (ProFAR) isomerase (COG0106; EC 5.3.1.16): SA_RS14120 (WP_000571742.1, 234 aa)
  1-(5-phospho-beta-D-ribosyl)-5-[(5-phospho-beta-D-ribosylamino)methylideneamino]imidazole-4-carboxamide = 5-[(5-phospho-1-deoxy-D-ribulos-1-ylimino)methylamino]-1-(5-phospho-beta-D-ribosyl)imidazole-4-carboxamide
- HisH, Imidazole glycerol-phosphate synthase, glutamine amidotransferase subunit (COG0118; EC 4.3.2.10): SA_RS14125 (WP_000635623.1, 192 aa)
  5-[(5-phospho-1-deoxy-D-ribulos-1-ylimino)methylamino]-1-(5-phospho-beta-D-ribosyl)imidazole-4-carboxamide + L-glutamine = D-erythro-1-(imidazol-4-yl)glycerol 3-phosphate + 5-amino-1-(5-phospho-beta-D-ribosyl)imidazole-4-carboxamide + L-glutamate + H(+)
- HisB2, Imidazole glycerol-phosphate dehydratase (COG0131; EC 4.2.1.19): SA_RS14130 (WP_000640266.1, 192 aa)
  D-erythro-1-(imidazol-4-yl)glycerol 3-phosphate = 3-(imidazol-4-yl)-2-oxopropyl phosphate + H2O
- HIS2, Histidinol phosphatase, PHP family (COG1387; EC 3.1.3.15): SA_RS05610 (WP_000161938.1, 570 aa)
  L-histidinol phosphate + H2O = L-histidinol + phosphate
- HisD, Histidinol dehydrogenase (COG0141; EC 1.1.1.23): SA_RS14140 (WP_000930649.1, 416 aa)
  L-histidinol + 2 NAD(+) + H2O = L-histidine + 2 NADH + 3 H(+)
Not found in this genome: HisI2 (COG0140), HisI1 (COG0139), HisF (COG0107), HisB1/GmhB (COG0241)
